# Lipid metabolism > glycerolipid biosynthesis > phosphatidylcholine > CTP:phosphorylcholine cytidylyltransferase

Organism: Calamus simplicifolius
Source: MapMan bin assignment (PLAZA 5.0)

Genes assigned to this bin (5):
CALSI_Maker00038328, CALSI_Maker00010294, CALSI_Maker00020912, CALSI_Maker00034787, CALSI_Maker00027510

Identifier: 5.2.5.3
Parent bin: Lipid metabolism > glycerolipid biosynthesis > phosphatidylcholine
